Organism: Xylanibacter ruminicola 23. Proteins placed by automatic annotation (unreviewed entries).

Sub-pathway: L-leucine from 3-methyl-2-oxobutanoate
Step 1 of 4: 2-isopropylmalate synthase (EC 2.3.3.13). Genes: leuA (PRU_0729, D5EYZ7)
  3-methyl-2-oxobutanoate + acetyl-CoA + H2O = (2S)-2-isopropylmalate + CoA + H(+) [RHEA:21524]
Step 2 of 4: 3-isopropylmalate dehydratase (EC 4.2.1.33). Genes: leuC (PRU_0730, D5EYZ8), leuD (PRU_0731, D5EYZ9)
  (2R,3S)-3-isopropylmalate = (2S)-2-isopropylmalate [RHEA:32287]
Step 3 of 4: 3-isopropylmalate dehydrogenase (EC 1.1.1.85). Genes: leuB (PRU_0733, D5EZ01)
  (2R,3S)-3-isopropylmalate + NAD(+) = 4-methyl-2-oxopentanoate + CO2 + NADH [RHEA:32271]
Step 4 of 4: branched-chain-amino-acid transaminase (EC 2.6.1.42). Genes: ilvE (PRU_0166, D5EW09)
  L-valine + 2-oxoglutarate = 3-methyl-2-oxobutanoate + L-glutamate [RHEA:24813]
  L-leucine + 2-oxoglutarate = 4-methyl-2-oxopentanoate + L-glutamate [RHEA:18321]
  L-isoleucine + 2-oxoglutarate = (S)-3-methyl-2-oxopentanoate + L-glutamate [RHEA:24801]

Pathway: L-leucine biosynthesis (amino-acid biosynthesis) in Xylanibacter ruminicola 23.
